5-aminoimidazole ribonucleotide biosynthesis I

Organism: Oryza nivara
Source: OnivaraCyc enzyme list, placed on PMN pathways by enzyme name (computationally predicted pathway/genome database)

Identifier: PWY-6121
Pathway class: 5-Aminoimidazole Ribonucleotide Biosynthesis
Part of: superpathway of purine nucleotides de novo biosynthesis I
Linked pathways: glycine -> glycine biosynthesis I; 5-amino-1-(5-phospho-β-D-ribosyl)imidazole -> inosine-5'-phosphate biosynthesis I
Evidence in the reference record: experimental

Summary (from the reference record of this pathway):
5-amino-1-(5-phospho-β-D-ribosyl)imidazole (AIR) is a key intermediate in the biosynthesis of purine nocleotides and thiamine. It is synthesized from 5-phospho-α-D-ribose 1-diphosphate (PRPP) in 5 steps, catalyzed by the enzymes amidophosphoribosyl transferase, phosphoribosylamine-glycine ligase, phosphoribosylglycinamide formyltransferase, phosphoribosylformylglycinamide synthetase and phosphoribosylformylglycinamide cyclo-ligase. The pathway is highly conserved among organisms, but its regulation and the organization of the genes encoding the enzymes vary. Regulation of the pathway has been well studied in microbes such as Escherichia coli, Bacillus subtilis and Saccharomyces cerevisiae, but little is known about its regulation in higher eukaryotes [PMID 8938402]. Some organisms, such as the mycoplasmas, do not biosynthesize purine and pyrimidine bases de novo and must rely on salvage pathways [PMID 11737647].

Steps:
1. 5-phospho-α-D-ribose 1-diphosphate + L-glutamine + H2O => 5-phospho-β-D-ribosylamine + diphosphate + L-glutamate (EC 2.4.2.14; PRPPAMIDOTRANS-RXN)
   enzyme: amidophosphoribosyltransferase, encoded by ONIVA05G18440, ONIVA01G43720
2. 5-phospho-β-D-ribosylamine + ATP + glycine => H+ + ADP + phosphate + N1-(5-phospho-β-D-ribosyl)glycinamide (EC 6.3.4.13; GLYRIBONUCSYN-RXN)
   no enzyme is linked to this step in the database
3. an N10-formyltetrahydrofolate + N1-(5-phospho-β-D-ribosyl)glycinamide => a tetrahydrofolate + N2-formyl-N1-(5-phospho-β-D-ribosyl)glycinamide + H+ (EC 2.1.2.2; GART-RXN)
   enzyme: phosphoribosylglycinamide formyltransferase, encoded by ONIVA06G15720, ONIVA05G09570, ONIVA08G21730, ONIVA08G21750
4. ATP + N2-formyl-N1-(5-phospho-β-D-ribosyl)glycinamide + L-glutamine + H2O => H+ + L-glutamate + ADP + phosphate + 2-(formamido)-N1-(5-phospho-β-D-ribosyl)acetamidine (EC 6.3.5.3; FGAMSYN-RXN)
   enzyme: phosphoribosylformylglycinamide synthetase, encoded by ONIVA05G00300, ONIVA01G44750
5. ATP + 2-(formamido)-N1-(5-phospho-β-D-ribosyl)acetamidine => H+ + ADP + phosphate + 5-amino-1-(5-phospho-β-D-ribosyl)imidazole (EC 6.3.3.1; AIRS-RXN)
   enzyme: phosphoribosylformylglycinamide cyclo-ligase, encoded by ONIVA03G41630

Genes (9): ONIVA05G18440, ONIVA01G43720, ONIVA06G15720, ONIVA05G09570, ONIVA08G21730, ONIVA08G21750, ONIVA05G00300, ONIVA01G44750, ONIVA03G41630
